EMBL GEMs Arthrobacter alpinus R3 8: Fatty acid activation
Organism: Arthrobacter alpinus R3 8
3 reactions and 5 genes.
The model file names no subsystems; reactions are grouped by the subsystem or pathway that their identifiers have in BiGG, VMH, KEGG or MetaCyc, so a group may be only a fragment of its pathway.

1. Fatty acid  CoA ligase  hexadecanoate (FACOAL160), EC 6.2.1.3
   ATP + CoA + Hexadecanoate (n-C16:0) → AMP + Palmitoyl-CoA (n-C16:0CoA) + Diphosphate  (cytosol)
   Genes: WP_062004699.1 or WP_062005926.1 or WP_062006040.1 or WP_062006566.1 or WP_062006749.1

2. Fatty acid  CoA ligase  hexadecenoate (FACOAL161)
   ATP + CoA + Hexadecenoate (n-C16:1) → AMP + Hexadecenoyl-CoA (n-C16:1CoA) + Diphosphate  (cytosol)
   Genes: WP_062005926.1 or WP_062006566.1 or WP_062006749.1

3. Fatty acid  CoA ligase  octadecenoate (FACOAL181)
   ATP + CoA + Octadecenoate (n-C18:1) → AMP + Octadecenoyl-CoA (n-C18:1CoA) + Diphosphate  (cytosol)
   Genes: WP_062005926.1 or WP_062006566.1 or WP_062006749.1